# Chromatin organisation > post-translational histone modification > PRC1 bifunctional histone ubiquitination and methylation reader complex > core components > LHP1-regulatory component ELP1

Organism: Petunia axillaris
Source: MapMan bin assignment (PLAZA 5.0)

Genes assigned to this bin (3):
- Peaxi162Scf00017g03258
- Peaxi162Scf00417g01311
- Peaxi162Scf00417g01333

Identifier: 12.3.6.1.5
Parent bin: Chromatin organisation > post-translational histone modification > PRC1 bifunctional histone ubiquitination and methylation reader complex > core components
